Organism: Pisum sativum
Source: MapMan bin assignment (PLAZA 5.0)

Genes assigned to this bin (2):
- Psat4g049800
- Psat5g199360

MapMan bin: Multi-process regulation > circadian clock system > evening oscillator protein (TOC1)
Identifier: 27.1.3
Parent bin: Multi-process regulation > circadian clock system
